3-deoxy-D-manno-octulosonate biosynthesis in Flavobacterium lacus

Class: Carbohydrate biosynthesis. Proteins placed by automatic annotation (unreviewed entries).

Sub-pathway: 3-deoxy-D-manno-octulosonate from D-ribulose 5-phosphate
Step 2 of 3: 3-deoxy-8-phosphooctulonate synthase (EC 2.5.1.55). Genes: B0I10_10443 (A0A328WWW6)
  D-arabinose 5-phosphate + phosphoenolpyruvate + H2O = 3-deoxy-alpha-D-manno-2-octulosonate-8-phosphate + phosphate [RHEA:14053]
